IMP biosynthesis via salvage pathway in Nonomuraea dietziae

Class: Purine metabolism. Proteins placed by automatic annotation (unreviewed entries).

Sub-pathway: IMP from hypoxanthine
Step 1 of 1: hypoxanthine phosphoribosyltransferase (EC 2.4.2.8). Genes: FHR33_005699 (A0A7W5V662)
  GMP + diphosphate = guanine + 5-phospho-alpha-D-ribose 1-diphosphate [RHEA:25424]
  IMP + diphosphate = hypoxanthine + 5-phospho-alpha-D-ribose 1-diphosphate [RHEA:17973]
